L-leucine biosynthesis

Organism: Oryza barthii
Source: ObarthiiCyc enzyme list, placed on PMN pathways by enzyme name (computationally predicted pathway/genome database)

Identifier: LEUSYN-PWY
Pathway class: L-leucine Biosynthesis
Part of: superpathway of branched chain amino acid biosynthesis
Linked pathways: 3-methyl-2-oxobutanoate -> L-valine biosynthesis
Evidence in the reference record: experimental

Summary (from the reference record of this pathway):
All three branched-chain amino acids, leucine, isoleucine and valine, are essential amino acids, which human and animals must obtain from their diet. The biosynthesis pathways in plants are largely inferred from microbial pathways. Valine and leucine are both derived from pyruvate. Their biosynthesis shares the same initial steps. On the other hand, isoleucine is derived from threonine. However, the isoleucine biosynthesis pathway is almost parallel to valine biosynthesis, except for its first step which involves a threonine deaminase. These two pathways share four common enzymes, each enzyme has dual substrate specificity. Many steps in the branched-chain amino acid biosynthesis pathways are commercially significant targets for herbicides. They include threonine deaminase, acetolactate synthase, and ketol-acid reductoisomerase. This pathway occurs in plastids.

Reaction steps:
1. acetyl-CoA + 3-methyl-2-oxobutanoate + H2O => (2S)-2-isopropylmalate + coenzyme A + H+ (EC 2.3.3.13; 2-ISOPROPYLMALATESYN-RXN)
   enzyme: 2-isopropylmalate synthase, encoded by OBART12G02310, OBART11G02600
2. (2S)-2-isopropylmalate <=> 2-isopropylmaleate + H2O (EC 4.2.1.33; 3-ISOPROPYLMALISOM-RXN)
   enzyme: (2S)-2-isopropylmalate hydro-lyase (2-isopropylmaleate-forming), encoded by OBART02G01970, OBART02G26480
3. 2-isopropylmaleate + H2O <=> (2R,3S)-3-isopropylmalate (EC 4.2.1.33; RXN-8991)
   enzyme: 3-isopropylmalate dehydratase, encoded by OBART02G01970, OBART02G26480
4. (2R,3S)-3-isopropylmalate + NAD+ => (2S)-2-isopropyl-3-oxosuccinate + NADH + H+ (EC 1.1.1.85; 3-ISOPROPYLMALDEHYDROG-RXN)
   enzyme: 3-isopropylmalate dehydrogenase, encoded by OBART03G28090
5. H+ + (2S)-2-isopropyl-3-oxosuccinate => 4-methyl-2-oxopentanoate + CO2 (RXN-7800; spontaneous)
6. L-glutamate + 4-methyl-2-oxopentanoate <=> L-leucine + 2-oxoglutarate (EC 2.6.1.6, 2.6.1.42; BRANCHED-CHAINAMINOTRANSFERLEU-RXN)
   enzyme: leucine transaminase, encoded by OBART03G00450, OBART03G09420, OBART03G17960, OBART10G17800, OBART02G10840, OBART04G21450

Genes (11): OBART12G02310, OBART11G02600, OBART02G01970, OBART02G26480, OBART03G28090, OBART03G00450, OBART03G09420, OBART03G17960, OBART10G17800, OBART02G10840, OBART04G21450
